Phenylalanine, tyrosine and tryptophan biosynthesis - Adhaeribacter swui
KEGG pathway aswu00400
Organism: Adhaeribacter swui (Prokaryotes > Bacteria > Bacteroidota > Adhaeribacter)
Genes are placed on KEGG's reference pathway by orthology. The organism may not use every step.
Class: Metabolism > Amino acid metabolism

Tryptophan biosynthesis, chorismate => tryptophan (module M00023, complete in this genome)
1. Chorismate => Anthranilate. Chorismate + Ammonia <=> Anthranilate + Pyruvate + H2O (R00985, EC 4.1.3.27). Catalysed by anthranilate synthase component I: HUW51_05185; anthranilate synthase component II: HUW51_05175. Alternatively: Chorismate + L-Glutamine <=> Anthranilate + Pyruvate + L-Glutamate (R00986, EC 4.1.3.27). Catalysed by anthranilate synthase component I: HUW51_05185; anthranilate synthase component II: HUW51_05175.
2. Anthranilate <=> N-(5-Phospho-D-ribosyl)anthranilate. N-(5-Phospho-D-ribosyl)anthranilate + Diphosphate <=> Anthranilate + 5-Phospho-alpha-D-ribose 1-diphosphate (R01073, EC 2.4.2.18). Catalysed by anthranilate phosphoribosyltransferase: trpD (HUW51_05170).
3. N-(5-Phospho-D-ribosyl)anthranilate <=> 1-(2-Carboxyphenylamino)-1-deoxy-D-ribulose 5-phosphate (R03509, EC 5.3.1.24). Catalysed by phosphoribosylanthranilate isomerase: HUW51_05160, HUW51_20960.
4. 1-(2-Carboxyphenylamino)-1-deoxy-D-ribulose 5-phosphate <=> Indoleglycerol phosphate. 1-(2-Carboxyphenylamino)-1-deoxy-D-ribulose 5-phosphate <=> Indoleglycerol phosphate + CO2 + H2O (R03508, EC 4.1.1.48). Catalysed by indole-3-glycerol phosphate synthase: trpC (HUW51_05165).
5. Indoleglycerol phosphate <=> L-Tryptophan. L-Serine + Indoleglycerol phosphate <=> L-Tryptophan + D-Glyceraldehyde 3-phosphate + H2O (R02722, EC 4.2.1.20). Catalysed by tryptophan synthase alpha chain: HUW51_05150; tryptophan synthase beta chain: trpB (HUW51_05155).

Phenylalanine biosynthesis, chorismate => phenylpyruvate => phenylalanine (module M00024, partly present)
1. Chorismate <=> Prephenate (R01715, EC 5.4.99.5). Catalysed by chorismate mutase: HUW51_10370.
2. Prephenate => Phenylpyruvate. Prephenate <=> Phenylpyruvate + H2O + CO2 (R01373, EC 4.2.1.51). Catalysed by prephenate dehydratase: HUW51_10380.
3. Phenylpyruvate <=> L-Phenylalanine. L-Phenylalanine + 2-Oxoglutarate <=> Phenylpyruvate + L-Glutamate (R00694, EC 2.6.1.1, 2.6.1.9). Catalysed by aspartate aminotransferase: HUW51_03935, HUW51_18205; histidinol-phosphate aminotransferase: HUW51_09215, hisC (HUW51_21005).

Tyrosine biosynthesis, chorismate => HPP => tyrosine (module M00025, partly present)
1. Chorismate <=> Prephenate. Reaction R01715 (HUW51_10370), as in step 1 of module M00024.
2. Prephenate <=> 3-(4-Hydroxyphenyl)pyruvate. Prephenate + NAD+ <=> 3-(4-Hydroxyphenyl)pyruvate + CO2 + NADH + H+ (R01728, EC 1.3.1.12). Catalysed by prephenate dehydrogenase: HUW51_20380.
3. 3-(4-Hydroxyphenyl)pyruvate <=> L-Tyrosine. L-Tyrosine + 2-Oxoglutarate <=> 3-(4-Hydroxyphenyl)pyruvate + L-Glutamate (R00734, EC 2.6.1.1, 2.6.1.9). Catalysed by aspartate aminotransferase: HUW51_03935, HUW51_18205; histidinol-phosphate aminotransferase: HUW51_09215, hisC.

Further reactions
- 2-Dehydro-3-deoxy-D-arabino-heptonate 7-phosphate => 3-Dehydroquinate. 2-Dehydro-3-deoxy-D-arabino-heptonate 7-phosphate <=> 3-Dehydroquinate + Orthophosphate (R03083, EC 4.2.3.4). Catalysed by 3-dehydroquinate synthase: HUW51_09645, aroB (HUW51_15580).
- 3-Dehydroquinate <=> 3-Dehydroshikimate. 3-Dehydroquinate <=> 3-Dehydroshikimate + H2O (R03084, EC 4.2.1.10). Catalysed by 3-dehydroquinate dehydratase II: aroQ (HUW51_20165).
- Shikimate => Shikimate 3-phosphate. ATP + Shikimate <=> ADP + Shikimate 3-phosphate (R02412, EC 2.7.1.71). Catalysed by shikimate kinase: HUW51_04845.
- Shikimate 3-phosphate <=> 5-O-(1-Carboxyvinyl)-3-phosphoshikimate. Phosphoenolpyruvate + Shikimate 3-phosphate <=> Orthophosphate + 5-O-(1-Carboxyvinyl)-3-phosphoshikimate (R03460, EC 2.5.1.19). Catalysed by 3-phosphoshikimate 1-carboxyvinyltransferase: aroA (HUW51_15585).
- L-Arogenate => L-Phenylalanine. L-Arogenate <=> L-Phenylalanine + H2O + CO2 (R00691, EC 4.2.1.51). Catalysed by prephenate dehydratase: HUW51_10380.
- Indoleglycerol phosphate <=> Indole. Indoleglycerol phosphate <=> Indole + D-Glyceraldehyde 3-phosphate (R02340, EC 4.2.1.20). Catalysed by tryptophan synthase alpha chain: HUW51_05150; tryptophan synthase beta chain: trpB.
- Indole => L-Tryptophan. L-Serine + Indole <=> L-Tryptophan + H2O (R00674, EC 4.2.1.20). Catalysed by tryptophan synthase alpha chain: HUW51_05150; tryptophan synthase beta chain: trpB.

Modules complete in this genome
- Tryptophan biosynthesis, chorismate => tryptophan (M00023)
